Organism: Thellungiella parvula
Source: PlantRegMap
Method: promoter motif matches that lie in conserved elements or pass the FunTFBS conservation filter

Targets with a functional binding site (FunTFBS) (252):
Tp5g27150 Tp6g27270 Tp7g24820 Tp6g22910 Tp1g25990 Tp5g13120 Tp5g22600 Tp1g19960 Tp4g13150 Tp7g01380 Tp1g13810 Tp3g08830 Tp3g31200 Tp5g35090 Tp7g30480 Tp1g07390 Tp7g27360 Tp6g26140 Tp1g37290 Tp3g03250 Tp1g07780 Tp3g04970 Tp7g05910 Tp5g29860 Tp7g20000
Tp6g26840 Tp3g32340 Tp5g05020 Tp1g38760 Tp5g30760 Tp5g17290 Tp1g12650 Tp3g03650 Tp6g22600 Tp6g36510 Tp2g20620 Tp6g15240 Tp4g14060 Tp6g09370 Tp3g08990 Tp4g26200 Tp2g16520 Tp2g29120 Tp2g11900 Tp2g11830 Tp2g26040 Tp4g17990 Tp6g15590 Tp5g05990 Tp5g35530
Tp3g14510 Tp4g11270 Tp6g17990 Tp1g07480 Tp1g36520 Tp4g19940 Tp1g38770 Tp1g28860 Tp1g27600 Tp7g25960 Tp7g30410 Tp5g06060 Tp1g16660 Tp6g26980 Tp5g15240 Tp5g13690 Tp3g01740 Tp6g33390 Tp3g02270 Tp7g03200 Tp4g28920 Tp2g14060 Tp5g03550 Tp1g27980 Tp6g18460
Tp4g14920 Tp5g12980 Tp4g20660 Tp2g29450 Tp3g11440 Tp1g12670 Tp5g12450 Tp4g21640 Tp2g21200 Tp4g14500 Tp5g28650 Tp5g21000 Tp5g10140 Tp5g26650 Tp2g18930 Tp1g35530 Tp1g10720 Tp6g23600 Tp6g37650 Tp6g19910 Tp6g37210 Tp6g25120 Tp4g19560 Tp5g14050 Tp4g15620
Tp3g05140 Tp3g02140 Tp3g22460 Tp7g22830 Tp2g06270 Tp6g12990 Tp7g22230 Tp5g35170 Tp4g18270 Tp1g09700 Tp1g19140 Tp7g31730 Tp3g01810 Tp7g34740 Tp3g03220 Tp1g13220 Tp5g06080 Tp4g08240 Tp1g17870 Tp5g28360 Tp2g26640 Tp2g01480 Tp2g14520 Tp4g03060 Tp6g13300
Tp4g02090 Tp2g12680 Tp6g19900 Tp1g38610 Tp6g29470 Tp1g38270 Tp4g05560 Tp7g17640 Tp3g03400 Tp1g16060 Tp2g27460 Tp5g01250 Tp3g08000 Tp3g06570 Tp2g10500 Tp6g29960 Tp3g03340 Tp7g24860 Tp2g12930 Tp3g19320 Tp2g10510 Tp6g34860 Tp1g20400 Tp3g15800 Tp6g36860
Tp1g17720 Tp4g20840 Tp6g40490 Tp6g38180 Tp2g12650 Tp6g01540 Tp3g03490 Tp4g21270 Tp5g11810 Tp6g26850 Tp3g16020 Tp6g04310 Tp7g24800 Tp6g37660 Tp1g37350 Tp1g05570 Tp2g24350 Tp6g17980 Tp5g07730 Tp5g29140 Tp5g24190 Tp1g02990 Tp7g11500 Tp6g25300 Tp3g13190
Tp1g09930 Tp6g16630 Tp6g17520 Tp1g06040 Tp3g11900 Tp1g09710 Tp5g24680 Tp5g26150 Tp1g36650 Tp6g19080 Tp3g33410 Tp2g04710 Tp6g19290 Tp5g28380 Tp2g03890 Tp7g35320 Tp7g18310 Tp1g36480 Tp1g14580 Tp6g22900 Tp4g15310 Tp1g19010 Tp2g04520 Tp3g03330 Tp1g28870
Tp6g28900 Tp1g23690 Tp6g02820 Tp5g36040 Tp1g12700 Tp5g32640 Tp4g26070 Tp6g21410 Tp6g20090 Tp7g00080 Tp2g28030 Tp7g33770 Tp7g28910 Tp1g12390 Tp4g18400 Tp3g32040 Tp1g22060 Tp1g34440 Tp6g30420 Tp3g10680 Tp7g02760 Tp4g21830 Tp5g29010 Tp1g14430 Tp1g12360
Tp1g22380 Tp7g29030 Tp1g21560 Tp2g30590 Tp7g24230 Tp7g26030 Tp3g09940 Tp1g21690 Tp1g37360 Tp4g07910 Tp6g26120 Tp3g08610 Tp6g39450 Tp3g01140 Tp6g25840 Tp2g13030 Tp1g29280 Tp2g09260 Tp1g18190 Tp7g32110 Tp1g01650 Tp1g27100 Tp1g09540 Tp2g17680 Tp4g20760
Tp5g35080 Tp5g28630

Targets with a motif in a conserved element (904):
Tp1g00020, Tp1g00090, Tp1g00160, Tp1g00390, Tp1g00540, Tp1g00580, Tp1g00790, Tp1g00860, Tp1g01130, Tp1g01660, Tp1g01710, Tp1g01860, Tp1g01950, Tp1g02430, Tp1g02440, Tp1g02560, Tp1g02750, Tp1g02760, Tp1g02770, Tp1g02850, Tp1g03230, Tp1g03380, Tp1g03770, Tp1g03960, Tp1g04540,
Tp1g04610, Tp1g04660, Tp1g05450, Tp1g05830, Tp1g06340, Tp1g06930, Tp1g07060, Tp1g07150, Tp1g07190, Tp1g07200, Tp1g07360, Tp1g07890, Tp1g07910, Tp1g08030, Tp1g08040, Tp1g08320, Tp1g08370, Tp1g08520, Tp1g09060, Tp1g09240, Tp1g09400, Tp1g09480, Tp1g10070, Tp1g10220, Tp1g10700,
Tp1g10840, Tp1g11150, Tp1g11290, Tp1g11700, Tp1g11920, Tp1g11950, Tp1g12120, Tp1g12380, Tp1g13360, Tp1g13380, Tp1g13830, Tp1g14210, Tp1g14240, Tp1g14870, Tp1g15220, Tp1g15490, Tp1g15930, Tp1g16190, Tp1g16450, Tp1g16900, Tp1g17350, Tp1g17780, Tp1g18280, Tp1g18290, Tp1g18430,
Tp1g18610, Tp1g18660, Tp1g18900, Tp1g18910, Tp1g19030, Tp1g19130, Tp1g19260, Tp1g19270, Tp1g19350, Tp1g19490, Tp1g20160, Tp1g20220, Tp1g20840, Tp1g20870, Tp1g21370, Tp1g21380, Tp1g21790, Tp1g22150, Tp1g22870, Tp1g23080, Tp1g23120, Tp1g23400, Tp1g23410, Tp1g23420, Tp1g23430,
Tp1g23550, Tp1g23640, Tp1g23980, Tp1g24260, Tp1g24390, Tp1g24670, Tp1g24780, Tp1g25010, Tp1g25130, Tp1g25210, Tp1g25710, Tp1g25870, Tp1g26320, Tp1g26980, Tp1g27080, Tp1g27200, Tp1g27320, Tp1g27510, Tp1g27680, Tp1g28240, Tp1g28360, Tp1g28510, Tp1g28550, Tp1g28560, Tp1g28600,
Tp1g28610, Tp1g28700, Tp1g28770, Tp1g29050, Tp1g29390, Tp1g30100, Tp1g30470, Tp1g31440, Tp1g33770, Tp1g33860, Tp1g34200, Tp1g35240, Tp1g35310, Tp1g35630, Tp1g35860, Tp1g35870, Tp1g36030, Tp1g36790, Tp1g37280, Tp1g37780, Tp1g38150, Tp1g38210, Tp1g38320, Tp1g38820, Tp1g39060,
Tp1g39070, Tp1g39270, Tp1g39320, Tp1g39560, Tp1g39900, Tp1g39920, Tp1g40910, Tp1g41460, Tp1g41480, Tp1g41840, Tp1g41890, Tp2g00240, Tp2g00310, Tp2g00410, Tp2g00630, Tp2g01900, Tp2g02510, Tp2g02780, Tp2g03490, Tp2g03500, Tp2g04560, Tp2g05090, Tp2g07700, Tp2g07710, Tp2g08310,
Tp2g08470, Tp2g08480, Tp2g08590, Tp2g09280, Tp2g10330, Tp2g10470, Tp2g11240, Tp2g11680, Tp2g11980, Tp2g12120, Tp2g12390, Tp2g12400, Tp2g13400, Tp2g14010, Tp2g15870, Tp2g16370, Tp2g16820, Tp2g16950, Tp2g18170, Tp2g18250, Tp2g19200, Tp2g19360, Tp2g19390, Tp2g19410, Tp2g20260,
Tp2g20630, Tp2g20670, Tp2g20720, Tp2g20820, Tp2g21240, Tp2g21880, Tp2g21890, Tp2g22330, Tp2g24160, Tp2g24270, Tp2g24430, Tp2g24830, Tp2g25470, Tp2g26430, Tp2g26590, Tp2g26710, Tp2g27260, Tp2g27310, Tp2g27610, Tp2g27710, Tp2g27800, Tp2g27870, Tp2g28050, Tp2g28370, Tp2g28510,
Tp2g28570, Tp2g28640, Tp2g28770, Tp2g28800, Tp2g28860, Tp2g29040, Tp2g29130, Tp2g29150, Tp2g29800, Tp2g29880, Tp2g30140, Tp2g30370, Tp2g30400, Tp2g30550, Tp2g30600, Tp2g30610, Tp2g30620, Tp2g30740, Tp3g00180, Tp3g00210, Tp3g00260, Tp3g00270, Tp3g00430, Tp3g00700, Tp3g00760,
Tp3g00880, Tp3g00960, Tp3g01070, Tp3g01270, Tp3g01340, Tp3g01460, Tp3g01660, Tp3g01770, Tp3g01850, Tp3g02070, Tp3g02510, Tp3g02600, Tp3g02950, Tp3g03290, Tp3g03350, Tp3g03620, Tp3g03710, Tp3g03920, Tp3g04070, Tp3g04100, Tp3g04140, Tp3g04150, Tp3g04790, Tp3g04880, Tp3g05000,
Tp3g05130, Tp3g05150, Tp3g05220, Tp3g05910, Tp3g05990, Tp3g06000, Tp3g06040, Tp3g06110, Tp3g06250, Tp3g06370, Tp3g06430, Tp3g06440, Tp3g06480, Tp3g06510, Tp3g06840, Tp3g07190, Tp3g07250, Tp3g07710, Tp3g07800, Tp3g07960, Tp3g08070, Tp3g08440, Tp3g08660, Tp3g08960, Tp3g09170,
Tp3g09180, Tp3g09200, Tp3g09360, Tp3g09420, Tp3g09700, Tp3g09720, Tp3g10020, Tp3g10050, Tp3g10070, Tp3g10150, Tp3g10180, Tp3g10440, Tp3g10490, Tp3g10610, Tp3g10900, Tp3g11410, Tp3g12030, Tp3g13460, Tp3g13490, Tp3g13780, Tp3g13980, Tp3g14920, Tp3g15150, Tp3g15210, Tp3g15460,
Tp3g15510, Tp3g16230, Tp3g16280, Tp3g16330, Tp3g16420, Tp3g16430, Tp3g16460, Tp3g16520, Tp3g16550, Tp3g16730, Tp3g16780, Tp3g16980, Tp3g17070, Tp3g17170, Tp3g17280, Tp3g17290, Tp3g17420, Tp3g17430, Tp3g17560, Tp3g17760, Tp3g17850, Tp3g17880, Tp3g17910, Tp3g18030, Tp3g18490,
Tp3g19060, Tp3g19070, Tp3g19410, Tp3g20360, Tp3g20460, Tp3g20510, Tp3g20710, Tp3g21120, Tp3g21170, Tp3g21420, Tp3g21670, Tp3g21780, Tp3g22200, Tp3g22270, Tp3g22290, Tp3g22440, Tp3g22670, Tp3g22710, Tp3g22750, Tp3g22970, Tp3g23000, Tp3g23130, Tp3g23320, Tp3g24610, Tp3g27480,
Tp3g27910, Tp3g28220, Tp3g28400, Tp3g28490, Tp3g28570, Tp3g29900, Tp3g30310, Tp3g30510, Tp3g30590, Tp3g31380, Tp3g31530, Tp3g32240, Tp3g32900, Tp3g33050, Tp3g33060, Tp3g33100, Tp3g33570, Tp3g33890, Tp3g34050, Tp3g34060, Tp4g00300, Tp4g00360, Tp4g00470, Tp4g00550, Tp4g00650,
Tp4g00790, Tp4g00870, Tp4g00880, Tp4g01040, Tp4g01300, Tp4g01400, Tp4g02310, Tp4g02790, Tp4g02830, Tp4g04310, Tp4g04680, Tp4g04970, Tp4g05180, Tp4g05710, Tp4g05980, Tp4g08660, Tp4g08770, Tp4g10260, Tp4g11280, Tp4g11290, Tp4g12500, Tp4g13390, Tp4g13700, Tp4g13980, Tp4g14000,
Tp4g14200, Tp4g14330, Tp4g14830, Tp4g14930, Tp4g15270, Tp4g15480, Tp4g15510, Tp4g15520, Tp4g15890, Tp4g15900, Tp4g15940, Tp4g15950, Tp4g16220, Tp4g16280, Tp4g16390, Tp4g17340, Tp4g17810, Tp4g17910, Tp4g18200, Tp4g18450, Tp4g18650, Tp4g19200, Tp4g19380, Tp4g19570, Tp4g19590,
Tp4g20000, Tp4g20300, Tp4g21070, Tp4g21150, Tp4g21370, Tp4g21490, Tp4g22080, Tp4g22090, Tp4g22100, Tp4g22250, Tp4g22300, Tp4g22480, Tp4g22830, Tp4g22960, Tp4g23090, Tp4g23100, Tp4g23710, Tp4g23920, Tp4g24110, Tp4g24890, Tp4g25360, Tp4g25460, Tp4g25470, Tp4g26190, Tp4g26490,
Tp4g26620, Tp4g26820, Tp4g27070, Tp4g27290, Tp4g27350, Tp4g27490, Tp4g27550, Tp4g27760, Tp4g27890, Tp4g27950, Tp4g28080, Tp4g28300, Tp4g28820, Tp4g28960, Tp4g29050, Tp4g29330, Tp4g29840, Tp4g30030, Tp5g00030, Tp5g00090, Tp5g00290, Tp5g00360, Tp5g00420, Tp5g00630, Tp5g00890,
Tp5g01180, Tp5g01190, Tp5g01570, Tp5g01790, Tp5g01930, Tp5g02220, Tp5g02480, Tp5g02810, Tp5g03060, Tp5g03610, Tp5g03690, Tp5g03730, Tp5g04740, Tp5g04800, Tp5g04850, Tp5g05390, Tp5g05800, Tp5g06100, Tp5g06630, Tp5g06990, Tp5g07010, Tp5g07210, Tp5g07550, Tp5g07760, Tp5g07800,
Tp5g08290, Tp5g08380, Tp5g08470, Tp5g08530, Tp5g08740, Tp5g09080, Tp5g09280, Tp5g09300, Tp5g09320, Tp5g09480, Tp5g10000, Tp5g10850, Tp5g11240, Tp5g11320, Tp5g11360, Tp5g11720, Tp5g11730, Tp5g11930, Tp5g12670, Tp5g12710, Tp5g12890, Tp5g12900, Tp5g13170, Tp5g13290, Tp5g13330,
Tp5g13410, Tp5g13430, Tp5g13520, Tp5g14110, Tp5g14300, Tp5g14490, Tp5g14550, Tp5g14720, Tp5g14980, Tp5g15650, Tp5g15750, Tp5g15770, Tp5g15960, Tp5g16180, Tp5g16230, Tp5g17930, Tp5g19120, Tp5g19910, Tp5g19930, Tp5g20520, Tp5g21340, Tp5g21800, Tp5g22330, Tp5g22700, Tp5g22930,
Tp5g23100, Tp5g24130, Tp5g24170, Tp5g24300, Tp5g24840, Tp5g25060, Tp5g25200, Tp5g25260, Tp5g25530, Tp5g25700, Tp5g25780, Tp5g26220, Tp5g26240, Tp5g26310, Tp5g26380, Tp5g26480, Tp5g26500, Tp5g26530, Tp5g26660, Tp5g26790, Tp5g26970, Tp5g27160, Tp5g28020, Tp5g28210, Tp5g28490,
Tp5g28750, Tp5g29040, Tp5g29260, Tp5g29300, Tp5g29450, Tp5g29550, Tp5g29600, Tp5g29890, Tp5g29990, Tp5g30450, Tp5g30510, Tp5g30550, Tp5g31970, Tp5g32160, Tp5g32210, Tp5g32250, Tp5g32680, Tp5g32720, Tp5g32820, Tp5g32860, Tp5g32980, Tp5g33090, Tp5g33720, Tp5g33760, Tp5g33780,
Tp5g34090, Tp5g34120, Tp5g34500, Tp5g34590, Tp5g34910, Tp5g35220, Tp5g35840, Tp5g35950, Tp5g35980, Tp6g00010, Tp6g00300, Tp6g00620, Tp6g00740, Tp6g00960, Tp6g01010, Tp6g01270, Tp6g02290, Tp6g02670, Tp6g02850, Tp6g03020, Tp6g03110, Tp6g03130, Tp6g03670, Tp6g03680, Tp6g03820,
Tp6g03920, Tp6g04140, Tp6g05790, Tp6g07420, Tp6g07560, Tp6g07700, Tp6g08030, Tp6g08390, Tp6g08400, Tp6g08980, Tp6g10940, Tp6g12400, Tp6g12480, Tp6g12580, Tp6g12640, Tp6g12970, Tp6g13310, Tp6g13730, Tp6g13880, Tp6g13910, Tp6g14600, Tp6g14630, Tp6g15120, Tp6g15460, Tp6g15530,
Tp6g15560, Tp6g15960, Tp6g16000, Tp6g16190, Tp6g16390, Tp6g16870, Tp6g17050, Tp6g17100, Tp6g17150, Tp6g17500, Tp6g18910, Tp6g19020, Tp6g19570, Tp6g19710, Tp6g19920, Tp6g19930, Tp6g20170, Tp6g20550, Tp6g20690, Tp6g20850, Tp6g20960, Tp6g21080, Tp6g21960, Tp6g22340, Tp6g22370,
Tp6g22580, Tp6g22590, Tp6g23050, Tp6g23260, Tp6g23270, Tp6g23360, Tp6g23420, Tp6g23520, Tp6g23760, Tp6g24200, Tp6g24230, Tp6g25040, Tp6g25210, Tp6g25330, Tp6g25350, Tp6g25360, Tp6g25590, Tp6g25800, Tp6g25910, Tp6g25990, Tp6g26130, Tp6g26370, Tp6g26480, Tp6g26600, Tp6g27470,
Tp6g27850, Tp6g27940, Tp6g28530, Tp6g29230, Tp6g29580, Tp6g29630, Tp6g29770, Tp6g29780, Tp6g29790, Tp6g30260, Tp6g30300, Tp6g30330, Tp6g30340, Tp6g30460, Tp6g30970, Tp6g30990, Tp6g31040, Tp6g31440, Tp6g31490, Tp6g31760, Tp6g31970, Tp6g32280, Tp6g32290, Tp6g32420, Tp6g32440,
Tp6g32590, Tp6g33150, Tp6g33240, Tp6g33270, Tp6g34000, Tp6g34090, Tp6g34350, Tp6g34540, Tp6g34990, Tp6g35720, Tp6g35760, Tp6g36060, Tp6g36400, Tp6g36490, Tp6g36500, Tp6g36670, Tp6g36920, Tp6g37050, Tp6g37230, Tp6g37260, Tp6g37320, Tp6g37340, Tp6g37970, Tp6g38020, Tp6g38100,
Tp6g38110, Tp6g38190, Tp6g38580, Tp6g38810, Tp6g38950, Tp6g38960, Tp6g39070, Tp6g39170, Tp6g39290, Tp6g39720, Tp6g40800, Tp6g40890, Tp6g41030, Tp6g41090, Tp6g41160, Tp7g00120, Tp7g00260, Tp7g00460, Tp7g01520, Tp7g03070, Tp7g03590, Tp7g04360, Tp7g04430, Tp7g07410, Tp7g07560,
Tp7g07700, Tp7g10090, Tp7g10870, Tp7g10920, Tp7g11250, Tp7g11520, Tp7g12110, Tp7g12120, Tp7g12200, Tp7g12920, Tp7g14190, Tp7g14200, Tp7g14330, Tp7g14360, Tp7g14660, Tp7g14670, Tp7g14700, Tp7g15550, Tp7g15570, Tp7g15630, Tp7g16100, Tp7g16990, Tp7g17750, Tp7g17890, Tp7g17900,
Tp7g19630, Tp7g19880, Tp7g19990, Tp7g20200, Tp7g21400, Tp7g22140, Tp7g22220, Tp7g22450, Tp7g23050, Tp7g23130, Tp7g23580, Tp7g23720, Tp7g23750, Tp7g24020, Tp7g24700, Tp7g24850, Tp7g24870, Tp7g25030, Tp7g25060, Tp7g25970, Tp7g26000, Tp7g26120, Tp7g26410, Tp7g26420, Tp7g27250,
Tp7g27630, Tp7g27640, Tp7g27950, Tp7g28270, Tp7g28590, Tp7g28600, Tp7g28670, Tp7g28720, Tp7g28810, Tp7g28860, Tp7g30020, Tp7g30270, Tp7g30550, Tp7g31050, Tp7g31070, Tp7g31080, Tp7g31260, Tp7g31280, Tp7g31350, Tp7g31970, Tp7g32200, Tp7g32480, Tp7g32600, Tp7g32610, Tp7g32650,
Tp7g32660, Tp7g33050, Tp7g33230, Tp7g33480, Tp7g33830, Tp7g34030, Tp7g34060, Tp7g34320, Tp7g34460, Tp7g34900, Tp7g35120, Tp7g35280, Tp7g35430, Tp7g35550, Tp7g35660, Tp7g35870, Tp7g35880, Tp7g36160, Tp7g36530, Tp7g36560, Tp7g36620, Tp7g36700, Tp7g36880, Tp7g36950, Tp7g37130,
Tp7g37140, Tp7g37220, Tp7g37230, Tp7g37640

Regulon: Tp3g18340 targets
